Coenzyme F420 biosynthesis in Mycobacterium triviale

Class: Cofactor biosynthesis. Proteins placed by automatic annotation (unreviewed entries).

Member: phosphoenolpyruvate guanylyltransferase (EC 2.7.7.105). Genes: fbiD (AWC30_02195, A0A1X2EQN5)
  phosphoenolpyruvate + GTP + H(+) = enolpyruvoyl-2-diphospho-5'-guanosine + diphosphate [RHEA:30519]
